One subsystem of EMBL GEMs Caryophanon tenue DSM 14152, a genome-scale metabolic model of Caryophanon tenue DSM 14152: 11 reactions and 10 genes.
The model file names no subsystems; reactions are grouped by the subsystem or pathway that their identifiers have in BiGG, VMH, KEGG or MetaCyc, so a group may be only a fragment of its pathway.

1. Alkaline phosphatase  Dihydroneopterin, EC 3.1.3.1
   2-Amino-4-hydroxy-6-(erythro-1,2,3-trihydroxypropyl)dihydropteridine triphosphate + 3 H2O -> Dihydroneopterin + 2 H+ + 3 Phosphate  (cytosol)
   Genes: WP_066543744.1

2. Glycolaldehyde dehydrogenase, EC 1.2.1.21
   Glycolaldehyde + H2O + NAD+ -> Glycolate + 2 H+ + NADH  (cytosol)
   Genes: WP_066545201.1 or WP_066546225.1

3. 2-amino-4-hydroxy-6-hydroxymethyldihydropteridine diphosphokinase
   ATP + 2 Amino 4 hydroxy 6 hydroxymethyl 7 8 dihydropteridine -> AMP + H+ + 2 Amino 4 hydroxy 6 hydroxymethyl 7 8 dihydropteridine diphosphate  (cytosol)
   Genes: WP_066545483.1

4. Dihydropteroate synthase, EC 2.5.1.15
   4-Aminobenzoate + 2 Amino 4 hydroxy 6 hydroxymethyl 7 8 dihydropteridine diphosphate -> Dihydropteroate + Diphosphate  (cytosol)
   Genes: WP_083998315.1

5. Methylenetetrahydrofolate dehydrogenase (NADP), EC 1.5.1.5
   5,10-Methylenetetrahydrofolate + NADP+ <-> 5,10-Methenyltetrahydrofolate + NADPH  (cytosol)
   Genes: WP_066542414.1

6. Methenyltetrahydrofolate cyclohydrolase, EC 3.5.4.9
   H2O + 5,10-Methenyltetrahydrofolate <-> 10-Formyltetrahydrofolate + H+  (cytosol)
   Genes: WP_066542414.1 or WP_066548157.1

7. Formyltetrahydrofolate deformylase, EC 3.5.1.10
   10-Formyltetrahydrofolate + H2O -> Formate + H+ + 5,6,7,8-Tetrahydrofolate  (cytosol)
   Genes: WP_083998400.1

8. Formate-tetrahydrofolate ligase, EC 6.3.4.3
   ATP + Formate + 5,6,7,8-Tetrahydrofolate -> 10-Formyltetrahydrofolate + ADP + Phosphate  (cytosol)
   Genes: WP_066542414.1

9. 5 10 methylenetetrahydrofolatereductase  NADPH, EC 1.5.1.20
   2 H+ + 5,10-Methylenetetrahydrofolate + NADPH -> 5-Methyltetrahydrofolate + NADP+  (cytosol)
   Genes: WP_066548451.1

10. Dihydrofolate reductase
   7,8-Dihydrofolate + NADP+ <-> NADPH + Folate  (cytosol)
   Genes: WP_066542528.1

11. Folate reductase, EC 1.5.1.3
   NADPH + Folate -> 7,8-Dihydrofolate + NADP+  (cytosol)
   Genes: WP_066542528.1

Subsystem: Folate Metabolism